Heme O biosynthesis in Mesorhizobium denitrificans

Class: Porphyrin-containing compound metabolism. Proteins placed by automatic annotation (unreviewed entries).

Sub-pathway: heme O from protoheme
Step 1 of 1: heme o synthase (EC 2.5.1.141). Genes: ctaB (DY251_04270, A0A371XHZ6)
  heme b + (2E,6E)-farnesyl diphosphate + H2O = Fe(II)-heme o + diphosphate [RHEA:28070]
